Fe-Mo cofactor biosynthesis in Sulfurisphaera ohwakuensis

Class: Cofactor biosynthesis. Proteins placed by automatic annotation (unreviewed entries).

Other members. Genes: D1869_04610 (A0A650CFN9)
